# RNA degradation - Nocardioides piscis
KEGG pathway npi03018
Organism: Nocardioides piscis (Prokaryotes > Bacteria > Actinomycetota > Nocardioides)
The steps and any description are KEGG's general ones. This genome's genes are matched to them by orthology.
Class: Genetic Information Processing > Folding, sorting and degradation

Genes
* G7071_18180: Rne/Rng family ribonuclease [K08300; EC 3.1.26.12]
* eno (G7071_01185): phosphopyruvate hydratase [K01689; EC 4.2.1.11]
* G7071_17295: polyribonucleotide nucleotidyltransferase [K00962; EC 2.7.7.8]
* G7071_05615: DEAD/DEAH box helicase [K05592; EC 5.6.2.7]
* G7071_04865: DEAD/DEAH box helicase [K03654; EC 5.6.2.4]
* G7071_11080: transcription termination factor Rho [K03628]
* G7071_13155: ribonuclease J [K12574; EC 3.1.-.-]
* groL (G7071_07765): chaperonin GroEL [K04077; EC 5.6.1.7]
* groL (G7071_08380): chaperonin GroEL [K04077; EC 5.6.1.7]
* G7071_06955: RNA degradosome polyphosphate kinase [K00937; EC 2.7.4.1]
* ppk2 (G7071_03250): polyphosphate kinase 2 [K22468; EC 2.7.4.34]
* G7071_05315: CCA tRNA nucleotidyltransferase [K00970; EC 2.7.7.19]
